Plantibacter_sp__Leaf1_SEED_model (roschlec/phdproject), a genome-scale metabolic model of Plantibacter sp. Leaf1: subsystems with one or two reactions
The model file names no subsystems; reactions are grouped by the subsystem or pathway that their identifiers have in BiGG, VMH, KEGG or MetaCyc, so a group may be only a fragment of its pathway.

Limonene and pinene degradation
1. trans-2-Methyl-5-isopropylhexa-2,5-dienal dehydrogenase, EC 1.2.1.-
   H2O + NAD + trans-2-Methyl-5-isopropylhexa-2,5-dienal <=> NADH + 2 H+ + trans-2-Methyl-5-isopropylhexa-2,5-dienoic acid  (cytosol_0)
   Genes: fig|1735669.4.peg.324
2. cis-2-Methyl-5-isopropylhexa-2,5-dienal dehydrogenase, EC 1.2.1.-
   H2O + NAD + cis-2-Methyl-5-isopropylhexa-2,5-dienal <=> NADH + 2 H+ + cis-2-Methyl-5-isopropylhexa-2,5-dienoic acid  (cytosol_0)
   Genes: fig|1735669.4.peg.324

superpathway of purines degradation in plants
1. Guanosine aminohydrolase, EC 3.5.4.15
   H2O + H+ + Guanosine <=> NH3 + Xanthosine  (cytosol_0)
   Genes: fig|1735669.4.peg.1501

(aminomethyl)phosphonate degradation
1. diphosphate phosphohydrolase, EC 3.6.1.1
   H2O + PPi => 2 Phosphate + H+  (cytosol_0)
   Genes: fig|1735669.4.peg.2530

kievitone detoxification
1. Kievitone-hydrate hydro-lyase, EC 4.2.1.95
   Kievitone hydrate <=> H2O + Kievitone  (cytosol_0)
   Genes: fig|1735669.4.peg.1577

iron reduction and absorption
1. Fe2 plus NAD plus oxidoreductase, EC 1.16.1.7
   NAD + H+ + 2 Fe2+ <=> NADH + 2 fe3  (cytosol_0)
   Genes: fig|1735669.4.peg.524 or fig|1735669.4.peg.1838

pyruvate fermentation to opines
1. N D 1 carboxyethyl beta alanine NAD plus oxidoreductase beta alanine forming, EC 1.5.1.26
   H2O + NAD + beta-Alanopine <=> NADH + Pyruvate + H+ + beta-Alanine  (cytosol_0)
   Genes: fig|1735669.4.peg.1288 or fig|1735669.4.peg.1329 or fig|1735669.4.peg.784 or fig|1735669.4.peg.995 or fig|1735669.4.peg.1743 or fig|1735669.4.peg.973 or fig|1735669.4.peg.546

Carbon fixation pathways in prokaryotes
1. 3S citryl CoA oxaloacetate lyase acetyl CoA forming, EC 4.1.3.34
   (3S)-Citryl-CoA <=> Acetyl-CoA + Oxaloacetate + H+  (cytosol_0)
   Genes: fig|1735669.4.peg.2387
2. Succinate:(acceptor) oxidoreductase, EC 1.3.99.1
   Fumarate + FADH2 => FAD + Succinate + H+  (cytosol_0)
   Genes: fig|1735669.4.peg.2989 or (unknown gene and fig|1735669.4.peg.2987 and (fig|1735669.4.peg.2988 or fig|1735669.4.peg.733))

L-proline biosynthesis II (from arginine)
1. L-Citrulline N5-carbamoyldihydrolase, EC 3.5.1.20
   H2O + 2 H+ + Citrulline <=> CO2 + NH3 + Ornithine  (cytosol_0)
   Genes: fig|1735669.4.peg.2932

fructan biosynthesis
1. sucrose sucrose 1 beta D fructosyltransferase, EC 2.4.1.99
   2 Sucrose <=> D-Glucose + 1F-beta-D-Fructosylsucrose  (cytosol_0)
   Genes: fig|1735669.4.peg.2022

glycerol degradation I
1. glycerol transport in/out via diffusion reversible
   Glycerol [cytosol_0] <=> Glycerol [extracellular_0]
   Genes: fig|1735669.4.peg.2981

citrate lyase activation
1. ATP 3 dephospho CoA 5 triphosphoribosyltransferase, EC 2.4.2.52, 2.7.8.25
   ATP + Dephospho-CoA <=> Adenine + 2'-(5''-triphosphoribosyl)-3'-dephospho-CoA  (cytosol_0)
   Genes: fig|1735669.4.peg.139 or fig|1735669.4.peg.1518

Butirosin and neomycin biosynthesis
1. FMNH2:NAD+ oxidoreductase, EC 1.5.1.-, 1.5.1.29, 1.5.1.39
   NADH + FMN + 2 H+ => NAD + FMNH2  (cytosol_0)
   Genes: fig|1735669.4.peg.3289

Clavulanic acid biosynthesis
1. rxn03762, EC 2.5.1.66
   L-Arginine + Glyceraldehyde3-phosphate <=> Phosphate + H+ + L-N2-(2-Carboxyethyl)arginine  (cytosol_0)
   Genes: fig|1735669.4.peg.1944 or fig|1735669.4.peg.3351

Aminobenzoate degradation
1. Acylamide aminohydrolase, EC 3.5.1.4
   H2O + Benzamide => NH3 + Benzoate  (cytosol_0)
   Genes: fig|1735669.4.peg.1002

acetyl-CoA fermentation to butanoate II
1. (S)-3-Hydroxybutanoyl-CoA:NADP+ oxidoreductase, EC 1.1.1.157, 1.1.1.36
   NADP + 3-Hydroxybutanoyl-CoA <=> NADPH + 2 H+ + Acetoacetyl-CoA  (cytosol_0)
   Genes: fig|1735669.4.peg.176

1,3-propanediol biosynthesis (engineered)
1. D-glucose transport in via proton symport
   D-Glucose [extracellular_0] + H+ [extracellular_0] <=> D-Glucose [cytosol_0] + H+ [cytosol_0]
   Genes: fig|1735669.4.peg.1877

Ether lipid metabolism
1. rxn07261, EC 2.7.8.1
   CMP + 2 H+ + Plasmenylethanolamine <=> CDPethanolamine + 1-Alkenyl-2-acylglycerol  (cytosol_0)
   Genes: fig|1735669.4.peg.1384
2. CDPethanolamine 1 alkyl 2 acylglycerol ethanolaminephosphotransferase, EC 2.7.8.1
   CDPethanolamine + 1-Alkyl-2-acylglycerol <=> CMP + 2 H+ + 1-Alkyl-2-acylglycerophosphoethanolamine  (cytosol_0)
   Genes: fig|1735669.4.peg.1384

Lipoic acid metabolism
1. ATP:lipoate adenylyltransferase, EC 2.7.7.63
   ATP + Lipoate <=> PPi + Lipoyl-AMP  (cytosol_0)
   Genes: fig|1735669.4.peg.3455

Isoquinoline alkaloid biosynthesis
1. reticuline NADP plus oxidoreductase, EC 1.5.1.27
   NADPH + 1,2-Dehydroreticuline <=> NADP + (R)-Reticuline  (cytosol_0)
   Genes: fig|1735669.4.peg.3525 or fig|1735669.4.peg.1714

succinoglycan biosynthesis
1. UDP galactose:undecaprenyl-phosphate galactose phosphotransferase, EC 2.7.8.6
   UDP-galactose + Undecaprenylphosphate <=> UMP + alpha-D-Galactosyl-diphosphoundecaprenol  (cytosol_0)
   Genes: fig|1735669.4.peg.2561 or fig|1735669.4.peg.3073 or fig|1735669.4.peg.357

D-Arginine and D-ornithine metabolism
1. ornithine racemase, EC 5.1.1.10, 5.1.1.12, 5.1.1.9
   Ornithine <=> D-Ornithine  (cytosol_0)
   Genes: fig|1735669.4.peg.1573
2. arginine racemase, EC 5.1.1.9
   L-Arginine <=> D-Arginine  (cytosol_0)
   Genes: fig|1735669.4.peg.1573

superoxide radicals degradation
1. Superoxide:superoxide oxidoreductase, EC 1.15.1.1
   2 H+ + 2 O2- => O2 + H2O2  (cytosol_0)
   Genes: fig|1735669.4.peg.1475

superpathway of chorismate metabolism
1. GTP 7,8-8,9-dihydrolase, EC 3.5.4.16
   H2O + GTP => Formate + H+ + 7,8-Dihydroneopterin 3'-triphosphate  (cytosol_0)
   Genes: fig|1735669.4.peg.2526
2. 1,4-dihydroxy-2-naphthoate octaprenyltransferase, EC 2.5.1.74
   Farnesylfarnesylgeraniol + 1-4-Dihydroxy-2-naphthoate => PPi + 2-Demethylmenaquinol 8 + CO2  (cytosol_0)
   Genes: unknown gene

TCA cycle VII (acetate-producers)
1. FAD dependent malate dehydrogenase, EC 1.1.5.4, 1.1.99.16
   L-Malate + Ubiquinone-8 => Oxaloacetate + Ubiquinol-8  (cytosol_0)
   Genes: fig|1735669.4.peg.322

Xylene degradation
1. 4-Methylcatechol:oxygen 2,3-oxidoreductase(decyclizing), EC 1.13.11.2
   O2 + 4-Methylcatechol <=> H+ + 2-Hydroxy-5-methyl-cis,cis-muconic semialdehyde  (cytosol_0)
   Genes: fig|1735669.4.peg.497
2. 3-Methylcatechol:oxygen 2,3-oxidoreductase(decyclizing), EC 1.13.11.2
   O2 + 3-Methylcatechol <=> H+ + 2-Hydroxy-6-oxo-hept-2,4-dienoate  (cytosol_0)
   Genes: fig|1735669.4.peg.497

Polyketide sugar unit biosynthesis
1. dTDP-4-amino-4,6-dideoxy-D-glucose:2-oxoglutarate aminotransferase, EC 2.6.1.33
   2-Oxoglutarate + dTDP-4-amino-4,6-dideoxy-D-glucose <=> L-Glutamate + dTDP-4-oxo-6-deoxy-D-glucose  (cytosol_0)
   Genes: fig|1735669.4.peg.683
2. dTDP-4-amino-4,6-dideoxy-D-glucose ammonia-lyase(dTDP-3-oxo-4,6-dideoxy-D-glucose-forming), EC 4.3.1.-
   dTDP-4-amino-4,6-dideoxy-D-glucose <=> NH3 + dTDP-3-oxo-4,6-dideoxy-D-glucose  (cytosol_0)
   Genes: fig|1735669.4.peg.1029

Dioxin degradation
1. salicylate NADH oxygen oxidoreductase 1 hydroxylating decarboxylating, EC 1.14.13.1
   NADH + O2 + 2 H+ + SALC => H2O + NAD + CO2 + Catechol  (cytosol_0)
   Genes: fig|1735669.4.peg.504 or fig|1735669.4.peg.1802 or fig|1735669.4.peg.2805 or fig|1735669.4.peg.791

Butanoate metabolism
1. Acetoin racemase, EC 5.1.2.4
   ACTN <=> (S)-Acetoin  (cytosol_0)
   Genes: fig|1735669.4.peg.1505
2. Acetoacetate:CoA ligase (AMP-forming), EC 6.2.1.16
   ATP + CoA + Acetoacetate => PPi + AMP + H+ + Acetoacetyl-CoA  (cytosol_0)
   Genes: (fig|1735669.4.peg.1370 or fig|1735669.4.peg.1277 or fig|1735669.4.peg.737 or fig|1735669.4.peg.1874) and unknown gene

Chlorocyclohexane and chlorobenzene degradation
1. rxn03706, EC 1.13.11.2
   O2 + 4-Chlorocatechol <=> H+ + 5-Chloro-2-hydroxymuconic semialdehyde  (cytosol_0)
   Genes: fig|1735669.4.peg.497

Styrene degradation
1. rxn03704, EC 1.13.11.2
   O2 + 3-Vinylcatechol <=> H+ + 2-Hydroxy-6-oxoocta-2,4,7-trienoate  (cytosol_0)
   Genes: fig|1735669.4.peg.497
2. AMID5, EC 3.5.1.4
   H2O + Acrylamide => NH3 + Acrylate  (cytosol_0)
   Genes: fig|1735669.4.peg.1002

rubber biosynthesis
1. Farnesyl diphosphate Isopentenyl diphosphate farnesyl cistransferase, EC 2.5.1.-
   Isopentenyldiphosphate + Farnesyldiphosphate => PPi + H+ + trans,trans,cis-Geranylgeranyl diphosphate  (cytosol_0)
   Genes: fig|1735669.4.peg.1762 or fig|1735669.4.peg.2118

Biotin metabolism
1. N6-D-Biotinyl-L-lysine amidohydrolase, EC 3.5.1.12
   H2O + Biocytin <=> L-Lysine + BIOT  (cytosol_0)
   Genes: fig|1735669.4.peg.642
2. S-Adenosyl-L-methionine:8-amino-7-oxononanoate aminotransferase, EC 2.6.1.62
   S-Adenosyl-L-methionine + 8-Amino-7-oxononanoate <=> 7-8-Diaminononanoate + S-Adenosyl-4-methylthio-2-oxobutanoate  (cytosol_0)
   Genes: fig|1735669.4.peg.3367

sophoraflavanone G biosynthesis
1. dimethylallyl-diphosphate:leachianone-G 2''-dimethylallyltransferase, EC 2.5.1.71
   DMAPP + Leachianone G <=> PPi + H+ + Sophoraflavanone G  (cytosol_0)
   Genes: fig|1735669.4.peg.3328
2. dimethylallyl-diphosphate:naringenin 8-dimethylallyltransferase, EC 2.5.1.70
   DMAPP + Naringenin <=> PPi + H+ + Flavaprenin  (cytosol_0)
   Genes: fig|1735669.4.peg.111

glycerol degradation V
1. Phosphoenolpyruvate:glycerone phosphotransferase, EC 2.7.1.121
   Phosphoenolpyruvate + Glycerone <=> Pyruvate + Glycerone-phosphate  (cytosol_0)
   Genes: fig|1735669.4.peg.1415 or fig|1735669.4.peg.1415 or fig|1735669.4.peg.1414 or fig|1735669.4.peg.1413

L-idonate degradation
1. L-Idonate:NADP oxidoreductase, EC 1.1.1.128, 1.1.1.264
   NADP + L-Idonate <=> NADPH + H+ + 5-Dehydrogluconate  (cytosol_0)
   Genes: fig|1735669.4.peg.1066 or fig|1735669.4.peg.1066
2. L-Idonate:NAD oxidoreductase, EC 1.1.1.264, 1.1.1.366
   NAD + L-Idonate <=> NADH + H+ + 5-Dehydrogluconate  (cytosol_0)
   Genes: fig|1735669.4.peg.1066 or fig|1735669.4.peg.1066

heterolactic fermentation
1. rxn11040, EC 1.1.1.343, 1.1.1.44
   NAD + 6-Phospho-D-gluconate <=> NADH + CO2 + D-Ribulose5-phosphate  (cytosol_0)
   Genes: fig|1735669.4.peg.1104 or fig|1735669.4.peg.2153

ATP biosynthesis
1. F1 ATPase, EC 3.6.3.14, 7.1.2.2
   ADP [cytosol_0] + Phosphate [cytosol_0] + 4 H+ [extracellular_0] <=> H2O [cytosol_0] + ATP [cytosol_0] + 3 H+ [cytosol_0]
   Genes: unknown genes and fig|1735669.4.peg.3199 and fig|1735669.4.peg.3196 and fig|1735669.4.peg.3198 and unknown gene and fig|1735669.4.peg.3195 and fig|1735669.4.peg.3197 and unknown gene

adenosylcobalamin biosynthesis II (aerobic)
1. S-adenosyl-L-methionine:uroporphyrinogen-III C-methyltransferase, EC 2.1.1.107
   S-Adenosyl-L-methionine + UroporphyrinogenIII <=> S-Adenosyl-homocysteine + H+ + Precorrin 1  (cytosol_0)
   Genes: fig|1735669.4.peg.1914
2. S-adenosyl-L-methionine:precorrin-1 C-methyltransferase, EC 2.1.1.107
   S-Adenosyl-L-methionine + Precorrin 1 <=> S-Adenosyl-homocysteine + Precorrin 2  (cytosol_0)
   Genes: fig|1735669.4.peg.1914

D-Alanine metabolism
1. alanine racemase, EC 5.1.1.1
   L-Alanine <=> D-Alanine  (cytosol_0)
   Genes: fig|1735669.4.peg.2372
2. D-AlanineD-Alanine ligase (ADP-forming), EC 6.3.2.4
   ATP + 2 D-Alanine => Phosphate + ADP + H+ + Ala-Ala  (cytosol_0)
   Genes: unknown gene

Penicillin and cephalosporin biosynthesis
1. Penicillin hydrolase, EC 3.5.2.6
   H2O + Penam <=> H+ + Penicilloic acid  (cytosol_0)
   Genes: fig|1735669.4.peg.2786 or fig|1735669.4.peg.2220 or fig|1735669.4.peg.661

Caprolactam degradation
1. Cyclohexylamine:oxygen oxidoreductase (deaminating), EC 1.4.3.12
   H2O + O2 + Cyclohexanamine <=> NH3 + H2O2 + Cyclohexanone  (cytosol_0)
   Genes: fig|1735669.4.peg.2091

aerobic respiration I (cytochrome c)
1. dihydronicotinamide adenine dinucleotide coenzyme Q reductase, EC 1.6.5.2, 1.6.5.3, 1.6.5.9
   NADH + H+ + Ubiquinone-8 => NAD + Ubiquinol-8  (cytosol_0)
   Genes: fig|1735669.4.peg.1698 or fig|1735669.4.peg.2137
2. fumarate reductase complex ie FRD involved in anaerobic respiration repressed in aerobic respiration, EC 1.3.5.1, 1.3.99.1
   Succinate + Ubiquinone-8 <=> Fumarate + Ubiquinol-8  (cytosol_0)
   Genes: (fig|1735669.4.peg.2988 or fig|1735669.4.peg.733) or unknown genes and fig|1735669.4.peg.2989 and unknown gene) or ((fig|1735669.4.peg.733 or fig|1735669.4.peg.2988) and fig|1735669.4.peg.2987)

lactose degradation II
1. 3-Ketolactose galactohydrolase, EC 3.2.1.23
   H2O + 3-Ketolactose <=> beta-D-Glucose + 3-Keto-beta-D-galactose  (cytosol_0)
   Genes: fig|1735669.4.peg.218 or fig|1735669.4.peg.835 or fig|1735669.4.peg.329 or fig|1735669.4.peg.448 or fig|1735669.4.peg.2812 or fig|1735669.4.peg.775 or fig|1735669.4.peg.1058 or fig|1735669.4.peg.3480

Toluene degradation
1. (3S)-3-Hydroxyacyl-CoA:NAD+ oxidoreductase, EC 1.1.1.35
   NAD + (Hydroxymethylphenyl)succinyl-CoA <=> NADH + H+ + Benzoylsuccinyl-CoA  (cytosol_0)
   Genes: fig|1735669.4.peg.1573 or fig|1735669.4.peg.176 or fig|1735669.4.peg.3545

Cyanoamino acid metabolism
1. (Z)-phenylacetaldehyde-oxime hydro-lyase, EC 4.99.1.7
   (Z)-Phenylacetaldehyde oxime <=> H2O + Benzyl cyanide  (cytosol_0)
   Genes: fig|1735669.4.peg.2372

ophiobolin F biosynthesis
1. geranylgeranyl diphosphate isopentenyl diphosphate transtransferase, EC 2.5.1.81
   Isopentenyldiphosphate + Geranylgeranyl diphosphate => PPi + H+ + pendp  (cytosol_0)
   Genes: fig|1735669.4.peg.460 or fig|1735669.4.peg.100

enterobacterial common antigen biosynthesis
1. UDP N acetyl D glucosamine undecaprenyl phosphate N acetyl D glucosamine phosphotransferase, EC 2.7.8.33
   UDP-N-acetylglucosamine + Undecaprenylphosphate <=> UMP + Undecaprenyl diphospho N-acetyl-glucosamine  (cytosol_0)
   Genes: fig|1735669.4.peg.3190 or fig|1735669.4.peg.3188

Metabolism of xenobiotics by cytochrome P450
1. Trichloroethanol:NAD+ oxidoreductase, EC 1.1.1.1
   NADH + H+ + Chloral hydrate <=> H2O + NAD + Trichloroethanol  (cytosol_0)
   Genes: fig|1735669.4.peg.792 or fig|1735669.4.peg.3553 or fig|1735669.4.peg.2716 or fig|1735669.4.peg.1332 or fig|1735669.4.peg.808

Glycosphingolipid biosynthesis - ganglio series
1. CMP N acetylneuraminate alpha N acetylneuraminyl 2 3 beta D galactoside alpha 2 8 N acetylneuraminyltransferase, EC 2.4.99.8
   CMP-N-acetylneuraminate + GM3 <=> CMP + H+ + GD3  (cytosol_0)
   Genes: fig|1735669.4.peg.460 or fig|1735669.4.peg.100
2. D Galactosyl N acetyl D galactosaminyl N acetylneuraminyl D galactosyl D glucosylceramide galactohydrolase, EC 3.2.1.23
   H2O + GM1 <=> Galactose + GM2  (cytosol_0)
   Genes: fig|1735669.4.peg.2812 or fig|1735669.4.peg.448 or fig|1735669.4.peg.218 or fig|1735669.4.peg.835 or fig|1735669.4.peg.329 or fig|1735669.4.peg.775 or fig|1735669.4.peg.3480 or fig|1735669.4.peg.1058

L-methionine salvage from L-homocysteine
1. S methylmethionine homocysteine transmethylase, EC 2.1.1.10
   Homocysteine + S-Methyl-L-methionine <=> 2 L-Methionine + H+  (cytosol_0)
   Genes: fig|1735669.4.peg.2908

Zeatin biosynthesis
1. 2-Isopentenyl-diphosphate:ATP delta2-isopentenyltransferase, EC 2.5.1.-, 2.5.1.112
   ATP + DMAPP <=> PPi + H+ + Isopentenyl-ATP  (cytosol_0)
   Genes: fig|1735669.4.peg.2525
2. 2-Isopentenyl-diphosphate:ADP delta2-isopentenyltransferase, EC 2.5.1.-, 2.5.1.112
   ADP + DMAPP <=> PPi + H+ + Isopentenyl-ADP  (cytosol_0)
   Genes: fig|1735669.4.peg.2525

pyruvate to cytochrome bo oxidase electron transfer
1. pyruvic cytochrome b1 dehydrogenase, EC 1.2.2.2, 1.2.5.1
   H2O + Pyruvate + Ubiquinone-8 => CO2 + Acetate + Ubiquinol-8  (cytosol_0)
   Genes: fig|1735669.4.peg.90

long-chain fatty acid activation
1. acyl coenzyme A ligase, EC 6.2.1.3
   ATP + CoA + ocdca => PPi + AMP + H+ + strcoa  (cytosol_0)
   Genes: fig|1735669.4.peg.1370 or fig|1735669.4.peg.1277 or fig|1735669.4.peg.737 or fig|1735669.4.peg.1874
2. acyl coenzyme A ligase, EC 6.2.1.3
   ATP + CoA + Myristic acid => PPi + AMP + H+ + Myristoyl-CoA  (cytosol_0)
   Genes: fig|1735669.4.peg.737 or fig|1735669.4.peg.1874 or fig|1735669.4.peg.1370 or fig|1735669.4.peg.1277

L-lysine biosynthesis V
1. rxn04658, EC 1.2.1.-
   NADPH + H+ + N2-Acetyl-L-aminoadipyl-delta-phosphate => NADP + Phosphate + N2-Acetyl-L-aminoadipate semialdehyde  (cytosol_0)
   Genes: fig|1735669.4.peg.324

Sesquiterpenoid and triterpenoid biosynthesis
1. 2E 6E farnesyl diphosphate lyase 3E 6E alpha farnesene forming, EC 4.2.3.46
   Farnesyldiphosphate <=> PPi + H+ + alpha-Farnesene  (cytosol_0)
   Genes: fig|1735669.4.peg.1525

superpathway of cytosolic glycolysis (plants), pyruvate dehydrogenase and TCA cycle
1. 2 Oxoglutarate dehydrogenase complex, EC 1.2.1.M9, 1.2.4.2, 1.8.1.4
   NAD + CoA + 2-Oxoglutarate <=> NADH + CO2 + Succinyl-CoA  (cytosol_0)
   Genes: fig|1735669.4.peg.3117 or fig|1735669.4.peg.3117

trehalose biosynthesis I
1. UDPglucose:D-glucose-6-phosphate 1-alpha-D-glucosyltransferase, EC 2.4.1.15
   UDP-glucose + D-glucose-6-phosphate <=> UDP + Trehalose 6-phosphate  (cytosol_0)
   Genes: fig|1735669.4.peg.1989

C5-Branched dibasic acid metabolism
1. methyloxaloacetate carboxy lyase 2 oxobutanoate forming, EC 4.1.1.3
   CO2 + 2-Oxobutyrate <=> H+ + Methyloxaloacetate  (cytosol_0)
   Genes: fig|1735669.4.peg.3022

arsenic detoxification (mammals)
1. arsenite transporter via uniport
   Arsenite [cytosol_0] <=> Arsenite [extracellular_0]
   Genes: fig|1735669.4.peg.2557

superpathway of histidine, purine, and pyrimidine biosynthesis
1. S dihydroorotate quinone oxidoreductase, EC 1.3.3.1, 1.3.5.2
   S-Dihydroorotate + Ubiquinone-8 => Orotate + Ubiquinol-8  (cytosol_0)
   Genes: fig|1735669.4.peg.1400

Sulfur metabolism
1. hydrogen-sulfide:NADP+ oxidoreductase, EC 1.8.1.2, 1.8.2.2
   3 H2O + 3 NADP + H2S <=> 3 NADPH + 3 H+ + Sulfite  (cytosol_0)
   Genes: (fig|1735669.4.peg.3019 or fig|1735669.4.peg.123) and unknown gene

sedoheptulose bisphosphate bypass
1. ATP:Sedoheptulose 7-phosphate 1-phosphotransferase, EC 2.7.1.11
   ATP + Sedoheptulose7-phosphate <=> ADP + H+ + Sedoheptulose 1,7-bisphosphate  (cytosol_0)
   Genes: fig|1735669.4.peg.3267

pentose phosphate pathway (oxidative branch) I
1. D glucose 6 phosphate NADP plus 1 oxidoreductase, EC 1.1.1.363, 1.1.1.49
   NADP + D-glucose-6-phosphate <=> NADPH + H+ + 6-phospho-D-glucono-1-5-lactone  (cytosol_0)
   Genes: fig|1735669.4.peg.830 or fig|1735669.4.peg.1467 or fig|1735669.4.peg.2510

sorbitol biosynthesis II
1. D-Glucose:D-fructose oxidoreductase, EC 1.1.99.28
   D-Glucose + D-Fructose <=> Gluconolactone + Sorbitol  (cytosol_0)
   Genes: fig|1735669.4.peg.6

2'-deoxymugineic acid phytosiderophore biosynthesis
1. S adenosyl L methionine S adenosyl L methionine 3 amino 3 carboxypropyltransferase, EC 2.5.1.43
   3 S-Adenosyl-L-methionine <=> 4 H+ + 3 5-Methylthioadenosine + Nicotianamine  (cytosol_0)
   Genes: fig|1735669.4.peg.3182

L-isoleucine degradation I
1. S 3 methyl 2 oxopentanoate NAD plus 2 oxidoreductase CoA methylbutanoylating, EC 1.2.1.-, 1.2.1.25
   CoA + NAD + 3MOP => CO2 + NADH + 2-Methylbutyryl-CoA  (cytosol_0)
   Genes: unknown gene

D-arabinose degradation II
1. D arabinose aldose ketose isomerase, EC 5.3.1.3
   D-Ribulose => D-Arabinose  (cytosol_0)
   Genes: unknown gene

Lipid A-core biosynthesis (E. coli K-12)
1. heptosyltransferase I (LPS core synthesis), EC 2.4.-.-
   3 H+ + kdo2-lipid a + ADP-L-glycero-D-manno-heptose => ADP + heptosyl-kdo2-lipidA  (cytosol_0)
   Genes: unknown gene
2. heptosyltransferase II (LPS core synthesis), EC 2.-.-.-
   heptosyl-kdo2-lipidA + ADP-L-glycero-D-manno-heptose => ADP + heptosyl-heptosyl-kdo2-lipidA  (cytosol_0)
   Genes: unknown gene